Pantoea.stewartii_4_model (LanCong07/maize), a genome-scale metabolic model of Pantoea stewartii: subsystems with one or two reactions
The model file names no subsystems; reactions are grouped by the subsystem or pathway that their identifiers have in BiGG, VMH, KEGG or MetaCyc, so a group may be only a fragment of its pathway.

Fructose and mannose metabolism
- ATP + D-Galactose => ADP + D-Galactose 6-phosphate + H+ in the cytosol. A6PAG, no gene assigned.

Lipids
- NAD+ + Palmitoyl-CoA (n-C16:0CoA) <=> H+ + Trans-Hexadec-2-enoyl-CoA + NADH in the cytosol. Acyl-CoA dehydrogenase (hexadecanoyl-CoA), encoded by bin2_fa_2.

Purine synthesis
- Adenosine + GTP => AMP + GDP + H+ in the cytosol. Adenosine kinase, no gene assigned.

IMP Biosynthesis
- 5-amino-1-(5-phospho-D-ribosyl)imidazole + CO2 <=> 5-amino-1-(5-phospho-D-ribosyl)imidazole-4-carboxylate + H+ in the cytosol. Phosphoribosylaminoimidazole carboxylase (EC 4.1.1.21), no gene assigned.

Redox Metabolism
- Formaldehyde + H2O + NAD+ => Formate + 2 H+ + NADH in the cytosol. Aldehyde dehydrogenase  formaldehyde  NAD (EC 1.2.1.46), no gene assigned.

Tryptophan metabolism
- H2O + Indole 3 acetaldehyde + NAD+ => 2 H+ + Indole 3 acetate + NADH in the cytosol. Aldehyde dehydrogenase (indole-3-acetaldehyde, NAD) (EC 1.2.1.3), encoded by bin2_fa_21.

Ubiquinone and other terpenoid-quinone biosynthesis
- 2-Demethylmenaquinol 8 + S-Adenosyl-L-methionine => S-Adenosyl-L-homocysteine + 3 H+ + Menaquinone 8 in the cytosol. AMMQLT8_2, no gene assigned.

Cysteine Metabolism
- Cys Gly + H2O => L-Cysteine + Glycine in the cytosol. Alanyl aminopeptidase (cys-gly) (EC 3.4.11.1, 3.4.11.2, 3.4.11.23, 3.4.13.-, 3.4.13.18), encoded by bin2_fa_5.

Purine metabolism
- ATP + Reduced FMN => DATP + FMN C17H19N4O9P + H2O in the cytosol. ANTDR, no gene assigned.
- Reduced FMN + GTP => DGTP + FMN C17H19N4O9P + H2O in the cytosol. RNTR2_2, no gene assigned.

Alanine and Aspartate Metabolism
- L-Alanine + Oxaloacetate <=> L-Aspartate + Pyruvate in the cytosol. E L-alanine-alpha-keto acid aminotransferase (EC 2.6.1.12), no gene assigned.

Starch and sucrose metabolism
- Cellobiose + H2O <=> 2 D-Glucose in the cytosol. Beta-glucosidase (EC 3.2.1.21, 3.2.1.74), no gene assigned.

Aromatic Compound degradation
- CoA + 4 H+ + O-Succinylbenzoyl-CoA <=> Benzoyl-CoA + Succinyl-CoA in the cytosol. Benzoylsuccinyl-CoA thiolase, no gene assigned.
- Benzoate + 4 H+ + Succinyl-CoA <=> Benzoyl-CoA + Succinate in the cytosol. Succinyl:benzoate CoA transferase, no gene assigned.

ROS Detoxification
- 2 Hydrogen peroxide => 2 H2O + O2 in the cytosol. Catalase (EC 1.11.1.21, 1.11.1.6), encoded by bin2_fa_2.

Nitrogen metabolism
- ATP + CO2 + Ammonium <=> ADP + Carbamoyl phosphate + 2 H+ in the cytosol. Carbamate kinase (EC 2.7.2.2), no gene assigned.
- 5 H+ + 3 NADPH + Nitrite => 2 H2O + 3 NADP+ + Ammonium in the cytosol. Nitrite Reductase (NADPH) (EC 1.7.1.4), encoded by bin2_fa_26.

Glycine, serine and threonine metabolism
- Hydrogen sulfide + L-Serine <=> L-Cysteine + H2O in the cytosol. L-cysteine (EC 4.2.1.22, 4.4.1.1), no gene assigned.

Fatty Acid Metabolism
- ATP + 9 CoA + 8 FAD + 8 H2O + 8 NAD+ + Octadecanoate (n-C18:0) => 9 Acetyl-CoA + AMP + 8 FADH2 + 8 H+ + 8 NADH + Diphosphate in the cytosol. Fatty acid oxidation (octadecanoate), no gene assigned.

Methane metabolism
- Formate + NAD+ => CO2 + NADH in the cytosol. Formate dehydrogenase (EC 1.2.1.2), encoded by bin2_fa_24.

Iron uptake and metabolism
- Iron (Fe3+) + Pyoverdine P putida specific <=> Ferrypyoverdine P putida KT2440 specific in the extracellular space. Ferripyoverdine complex formation  P putida KT2440 specific, spontaneous (no gene).

PEP-dependent transporter
- L-fuculose [extracellular space] + Phosphoenolpyruvate [cytosol] => L-Fuculose 1-phosphate [cytosol] + Pyruvate [cytosol]. FUCpts, no gene assigned.
- H2O [cytosol] + Phosphoenolpyruvate [cytosol] + UDP-N-acetyl-3-O-(1-carboxyvinyl)-D-glucosamine [extracellular space] => 3 H+ [cytosol] + Phosphate [cytosol] + Pyruvate [cytosol] + UDP-N-acetyl-3-O-(1-carboxyvinyl)-D-glucosamine [cytosol]. UACCpts, no gene assigned.

Glycine and Serine Metabolism
- L-Serine + 5,6,7,8-Tetrahydrofolate <=> Glycine + H2O + 5,10-Methylenetetrahydrofolate in the cytosol. Glycine hydroxymethyltransferase, reversible (EC 2.1.2.1), no gene assigned.
- H2O + O2 + Sarcosine => Formaldehyde + Glycine + Hydrogen peroxide in the cytosol. Sarcosine oxidase (EC 1.5.3.1), encoded by bin2_fa_20.

Glutamate metabolism
- ATP + L-Glutamate + Ammonium => ADP + L-Glutamine + H+ + Phosphate in the cytosol. Glutamine synthetase (EC 6.3.1.2), no gene assigned.
- L-Glutamate + H2O + NADP+ <=> 2-Oxoglutarate + H+ + NADPH + Ammonium in the cytosol. Glutamate dehydrogenase (NADP) (EC 1.4.1.13, 1.4.1.3, 1.4.1.4), no gene assigned.

Glycerolipid metabolism
- D-Glyceraldehyde + H2O + NAD+ => (R)-Glycerate + 2 H+ + NADH in the cytosol. D-Glyceraldehyde dehydrogenase (EC 1.2.1.3), encoded by bin2_fa_21.

Lipid Metabolism
- ATP + (R)-Glycerate => 3-Phospho-D-glycerate + ADP + H+ in the cytosol. Glycerate kinase, no gene assigned.
- H2O + NAD+ <=> AMP + NMN + 2 H+ in the cytosol. NAD diphosphatase, peroxisomal, no gene assigned.

Butanoate metabolism
- CO2 + H2O <=> H+ + Bicarbonate in the cytosol. HCO3 equilibration reaction (EC 4.2.1.1), spontaneous (no gene).

Cholesterol metabolism
- Acetoacetyl-CoA + Acetyl-CoA + H2O => CoA + H+ + Hydroxymethylglutaryl CoA in the cytosol. Hydroxymethylglutaryl CoA synthase (EC 2.3.3.10), no gene assigned.

Citrate cycle (TCA cycle)
- Isocitrate + NAD+ <=> 2-Oxoglutarate + CO2 + NADH in the cytosol. Isocitrate dehydrogenase (NAD) (EC 1.1.1.286, 1.1.1.41), no gene assigned.

Transport, solvent extrusion
- H+ [periplasm] + Indole 3 acetate [cytosol] => H+ [cytosol] + Indole 3 acetate [periplasm]. Indole 3 acetic acid export  periplasm, no gene assigned.

Oxidoreduction of electron transfer metabolites
- 4.5 H+ [cytosol] + NADH [cytosol] + Ubiquinone-8 [cytosol] => 3.5 H+ [extracellular space] + NAD+ [cytosol] + Ubiquinol-8 [cytosol]. NADH dehydrogenase (ubiquinone-8 & 3.5 protons) (EC 1.6.5.3), no gene assigned.

Nucleotide Metabolism
- DTTP + NAD+ <=> DTDP + NADP+ + H+ in the cytosol. NAD kinase dTTP, no gene assigned.

Glycolysis
- CoA + FMN C17H19N4O9P + H+ + Pyruvate => Acetyl-CoA + CO2 + Reduced FMN in the cytosol. PDH2, no gene assigned.

Anaplerotic Reactions
- CO2 + H2O + Phosphoenolpyruvate => H+ + Oxaloacetate + Phosphate in the cytosol. Phosphoenolpyruvate carboxylase (EC 4.1.1.31), encoded by bin2_fa_28.

Inorganic polyphosphates metabolism
- 47 GDP + Polyphosphate 50 => 47 GTP + Inorganic triphosphate in the cytosol. Polyphosphate utilization  GDP dependent, no gene assigned.
- 47 ATP + Inorganic triphosphate <=> 47 ADP + Polyphosphate 50 in the cytosol. Polyphosphate kinase  PolyP synthesis, no gene assigned.

Vitamins and Cofactor Biosynthesis
- D-4'-Phosphopantothenate + CTP + L-Cysteine => N-((R)-4-Phosphopantothenoyl)-L-cysteine + CDP + H+ + Phosphate in the cytosol. Phosphopantothenate-cysteine ligase (EC 6.3.2.5), no gene assigned.

Purine metabolism (De novo)
- ATP + 2-(Formamido)-N1-(5-phospho-D-ribosyl)acetamidine => ADP + 5-amino-1-(5-phospho-D-ribosyl)imidazole + Phosphate + H+ in the cytosol. Phosphoribosylformylglycinamidine cyclo-ligase (EC 6.3.3.1), no gene assigned.

Histidine metabolism
- ATP + Alpha-D-Ribose 5-phosphate <=> AMP + H+ + 5-Phospho-alpha-D-ribose 1-diphosphate in the cytosol. Phosphoribosylpyrophosphate synthetase (EC 2.7.6.1), no gene assigned.

Pyrimidine metabolism
- CTP + Reduced FMN => DCTP + FMN C17H19N4O9P + H2O in the cytosol. RNTR3_2, no gene assigned.

Amino acids and related molecules
- Methanethiol + O-Succinyl-L-homoserine => H+ + L-Methionine + Succinate in the cytosol. O succinylhomoserine lyase  methanethiol (EC 4.2.99.9), no gene assigned.

Folate biosynthesis
- Folate + 2 H+ + 2 NADH => 2 NAD+ + 5,6,7,8-Tetrahydrofolate in the cytosol. 5,6,7,8-Tetrahydrofolate:NAD+ oxidoreductase (EC 1.5.1.3), no gene assigned.

Thiamine metabolism
- H2O + Thiamin monophosphate => Phosphate + Thiamin in the cytosol. Thiamin phosphatase (EC 3.1.3.2), no gene assigned.

Tyrosine, Tryptophan, and Phenylalanine Metabolism
- H2O + L-Tryptophan <=> Indole + Ammonium + Pyruvate in the cytosol. Tryptophanase (L-tryptophan) (EC 4.1.99.1), no gene assigned.

Aminosugar metabolism
- H2O + UDP-N-acetyl-D-glucosamine <=> N-Acetyl-D-mannosamine + H+ + UDP in the cytosol. UDP-N-acetyl-D-glucosamine 2-epimerase (Hydrolysis) (EC 3.2.1.183, 5.1.3.14, 5.1.3.7), no gene assigned.

Amino sugar and nucleotide sugar metabolism
- H+ + NADH + UDP-N-acetyl-3-O-(1-carboxyvinyl)-D-glucosamine => NAD+ + UDP-N-acetylmuramate in the cytosol. UAGHD, no gene assigned.

Biomass and maintenance functions
- ATP + H2O => ADP + H+ + Phosphate in the cytosol. ATP maintenance requirement (EC 3.6.1.15, 3.6.1.3, 3.6.1.5), no gene assigned.